CTP biosynthesis via de novo pathway in Pestalotiopsis fici W106-1

Class: Pyrimidine metabolism. Proteins placed by automatic annotation (unreviewed entries).

Sub-pathway: CTP from UDP
Step 2 of 2: CTP synthase (glutamine hydrolyzing) (EC 6.3.4.2). Genes: PFICI_06296 (W3X5L5)
  UTP + L-glutamine + ATP + H2O = CTP + L-glutamate + ADP + phosphate + 2 H(+) [RHEA:26426]
